Organism: Salicibibacter cibi. Proteins placed by automatic annotation (unreviewed entries).

Sub-pathway: XMP from IMP
Step 1 of 1: IMP dehydrogenase (EC 1.1.1.205). Genes: guaB (HUG20_00045, A0A7T6Z7T8)
  IMP + NAD(+) + H2O = XMP + NADH + H(+) [RHEA:11708]

Pathway: XMP biosynthesis via de novo pathway (purine metabolism) in Salicibibacter cibi.
